S-adenosyl-L-methionine biosynthesis in Paenibacillus xerothermodurans

Class: Amino-acid biosynthesis. Proteins placed by automatic annotation (unreviewed entries).

Sub-pathway: S-adenosyl-L-methionine from L-methionine
Step 1 of 1: methionine adenosyltransferase (EC 2.5.1.6). Genes: metK (CBW46_018550, A0A2W1N708)
  L-methionine + ATP + H2O = S-adenosyl-L-methionine + phosphate + diphosphate [RHEA:21080]
